Basal transcription factors - Tetraodon nigroviridis (spotted green pufferfish)
KEGG pathway tng03022
Organism: Tetraodon nigroviridis (spotted green pufferfish) (Eukaryotes > Animals > Fishes > other Teleostei)
Derived from the reference map by orthology, which does not show that the pathway is active here.
Only part of this genome's gene assignments is listed here.
Class: Genetic Information Processing > Transcription

Genes:
- GSTEN00028662G001: unnamed protein product [K02202; EC 2.7.11.22, 2.7.11.23]
- GSTEN00003607G001: unnamed protein product [K03120]
- GSTEN00030276G001: unnamed protein product [K03120]
- GSTEN00032802G001: unnamed protein product [K03120]
- GSTEN00022166G001: unnamed protein product [K03125; EC 2.3.1.48, 2.7.11.1]
- GSTEN00012305G001: unnamed protein product [K03128]
- GSTEN00013630G001: unnamed protein product [K03129]
- GSTEN00019916G001: unnamed protein product [K03129]
- GSTEN00022125G001: unnamed protein product [K03131]
- GSTEN00023645G001: unnamed protein product [K03135]
- GSTEN00003058G001: unnamed protein product [K03139; EC 5.6.2.-]
- GSTEN00012441G001: unnamed protein product [K03141]
- GSTEN00007899G001: unnamed protein product [K03142]
- GSTEN00029420G001: unnamed protein product [K03143]
- GSTEN00028721G001: unnamed protein product [K06634]
- GSTEN00032222G001: unnamed protein product [K10842]
- GSTEN00009869G001: unnamed protein product [K10843; EC 5.6.2.4]
- GSTEN00035142G001: unnamed protein product [K10844; EC 5.6.2.3]
